Melanin biosynthesis in Aspergillus oryzae
Subsystem of iWV1314 (panAsp-GEM), a genome-scale metabolic model of Aspergillus oryzae. It holds 12 reactions and 9 genes.

1. Tyrosinase (r1873), EC 1.14.18.1
   oxygen + L-tyrosine -> L-dopaquinone + H2O  (extracellular space)
   Genes: AO090038000061

2. Tyrosinase (r1874), EC 1.14.18.1
   oxygen + L-tyrosine -> L-dopaquinone + H2O  (extracellular space)
   Genes: AO090001000383

3. Tyrosinase (r1875), EC 1.14.18.1
   oxygen + L-tyrosine -> L-dopaquinone + H2O  (extracellular space)
   Genes: AO090001000117

4. Tyrosinase (r1876), EC 1.14.18.1
   oxygen + L-tyrosine -> L-dopaquinone + H2O  (extracellular space)
   Genes: AO090026000145

5. Tyrosinase (r1877), EC 1.14.18.1
   oxygen + L-tyrosine -> L-dopaquinone + H2O  (cytosol)
   Genes: AO090012000590

6. Spontaneous conversion (r1883)
   L-dopaquinone -> 2,3-dihydroxyindole  (cytosol)

7. Spontaneous conversion (r1884)
   2,3-dihydroxyindole -> melanins  (cytosol)

8. Tyrosinase (r1878), EC 1.14.18.1
   oxygen + L-tyrosine -> L-dopaquinone + H2O  (cytosol)
   Genes: AO090023000424

9. Tyrosinase (r1879), EC 1.14.18.1
   oxygen + L-tyrosine -> L-dopaquinone + H2O  (cytosol)
   Genes: AO090010000557

10. Tyrosinase (r1880), EC 1.14.18.1
   oxygen + L-tyrosine -> L-dopaquinone + H2O  (cytosol)
   Genes: AO090026000145

11. Tyrosinase (r1881), EC 1.14.18.1
   oxygen + L-tyrosine -> L-dopaquinone + H2O  (cytosol)
   Genes: AO090701000859

12. Tyrosinase (r1882), EC 1.14.18.1
   oxygen + L-tyrosine -> L-dopaquinone + H2O  (cytosol)
   Genes: AO090113000032

Genes: AO090038000061, AO090001000383, AO090001000117, AO090026000145, AO090012000590, AO090023000424, AO090010000557, AO090701000859, AO090113000032